L-tryptophan biosynthesis

Organism: Ruegeria pomeroyi DSS-3
Source: RPOM246200Cyc 24.0 (computationally predicted pathway/genome database)

Identifier: TRPSYN-PWY
Pathway class: L-tryptophan Biosynthesis
Part of: superpathway of aromatic amino acid biosynthesis
Linked pathways: chorismate -> chorismate biosynthesis I; L-serine -> L-serine biosynthesis; L-glutamine -> L-glutamine biosynthesis I
Evidence: computational

Reactions in order:
1. chorismate + L-glutamine => H+ + anthranilate + L-glutamate + pyruvate (EC 4.1.3.27; ANTHRANSYN-RXN)
   enzyme: anthranilate synthase component I, encoded by SPO_RS10880
   enzyme: aminodeoxychorismate/anthranilate synthase component II, encoded by SPO_RS10895
2. anthranilate + 5-phospho-α-D-ribose 1-diphosphate => N-(5-phosphoribosyl)-anthranilate + diphosphate (EC 2.4.2.18; PRTRANS-RXN)
   enzyme: anthranilate phosphoribosyltransferase, encoded by SPO_RS10900
3. N-(5-phosphoribosyl)-anthranilate => 1-(2-carboxyphenylamino)-1-deoxy-D-ribulose 5-phosphate (EC 5.3.1.24; PRAISOM-RXN)
   enzyme: N-(5'-phosphoribosyl)anthranilate isomerase, encoded by SPO_RS04065
   enzyme: phosphoribosylanthranilate isomerase, encoded by SPO_RS04060
4. H+ + 1-(2-carboxyphenylamino)-1-deoxy-D-ribulose 5-phosphate => (1S,2R)-1-C-(indol-3-yl)glycerol 3-phosphate + CO2 + H2O (EC 4.1.1.48; IGPSYN-RXN)
   enzyme: indole-3-glycerol-phosphate synthase, encoded by SPO_RS10905
5. (1S,2R)-1-C-(indol-3-yl)glycerol 3-phosphate => indole + D-glyceraldehyde 3-phosphate (EC 4.1.2.8; RXN0-2381)
   enzyme: tryptophan synthase subunit beta, encoded by SPO_RS04075
   enzyme: tryptophan synthase subunit alpha, encoded by SPO_RS04110
6. L-serine + indole => L-tryptophan + H2O (EC 4.2.1.122; RXN0-2382)
   enzyme: tryptophan synthase subunit alpha, encoded by SPO_RS04110
   enzyme: tryptophan synthase subunit beta, encoded by SPO_RS04075

Genes (8): SPO_RS10880, SPO_RS10895, SPO_RS10900, SPO_RS04065, SPO_RS04060, SPO_RS10905, SPO_RS04075, SPO_RS04110
